Organism: Cohnella lupini. Proteins placed by automatic annotation (unreviewed entries).

Sub-pathway: S-adenosyl-L-methionine from L-methionine
Step 1 of 1: methionine adenosyltransferase (EC 2.5.1.6). Genes: metK (DFP95_11095, A0A3D9I7A2)
  L-methionine + ATP + H2O = S-adenosyl-L-methionine + phosphate + diphosphate [RHEA:21080]

Pathway: S-adenosyl-L-methionine biosynthesis (amino-acid biosynthesis) in Cohnella lupini.
